UMP biosynthesis via de novo pathway in Kineococcus xinjiangensis

Class: Pyrimidine metabolism. Proteins placed by automatic annotation (unreviewed entries).

Sub-pathway: (S)-dihydroorotate from bicarbonate
Step 1 of 3: carbamoyl-phosphate synthase (glutamine-hydrolyzing) (EC 6.3.5.5); glutaminase (EC 3.5.1.2). Genes: carA (CLV92_105132, A0A2S6IP53)
  hydrogencarbonate + L-glutamine + 2 ATP + H2O = carbamoyl phosphate + L-glutamate + 2 ADP + phosphate + 2 H(+) [RHEA:18633]
  L-glutamine + H2O = L-glutamate + NH4(+) [RHEA:15889]
Step 1 of 3: carbamoyl-phosphate synthase (glutamine-hydrolyzing) (EC 6.3.5.5); carbamoyl-phosphate synthase (ammonia) (EC 6.3.4.16). Genes: carB (CLV92_105133, A0A2S6IP61)
  hydrogencarbonate + L-glutamine + 2 ATP + H2O = carbamoyl phosphate + L-glutamate + 2 ADP + phosphate + 2 H(+) [RHEA:18633]
  hydrogencarbonate + NH4(+) + 2 ATP = carbamoyl phosphate + 2 ADP + phosphate + 2 H(+) [RHEA:18029]
Step 2 of 3: aspartate carbamoyltransferase (EC 2.1.3.2). Genes: pyrB (CLV92_105129, A0A2S6IP76)
  carbamoyl phosphate + L-aspartate = N-carbamoyl-L-aspartate + phosphate + H(+) [RHEA:20013]
Step 3 of 3: dihydroorotase (EC 3.5.2.3). Genes: pyrC (CLV92_105130, A0A2S6IPH1)
  (S)-dihydroorotate + H2O = N-carbamoyl-L-aspartate + H(+) [RHEA:24296]

Sub-pathway: orotate from (S)-dihydroorotate (quinone route)
Step 1 of 1: dihydroorotate dehydrogenase (quinone) (EC 1.3.5.2). Genes: pyrD (CLV92_106135, A0A2S6IM51)
  (S)-dihydroorotate + a quinone = orotate + a quinol [RHEA:30187]

Sub-pathway: UMP from orotate
Step 1 of 2: orotate phosphoribosyltransferase (EC 2.4.2.10). Genes: pyrE (CLV92_102125, A0A2S6IV93)
  orotidine 5'-phosphate + diphosphate = orotate + 5-phospho-alpha-D-ribose 1-diphosphate [RHEA:10380]
Step 2 of 2: orotidine-5'-phosphate decarboxylase (EC 4.1.1.23). Genes: pyrF (CLV92_105134, A0A2S6IP44)
  orotidine 5'-phosphate + H(+) = UMP + CO2 [RHEA:11596]
